D-Arginine and D-ornithine metabolism in unclassified Lachnoclostridium (metagenomic species pangenome msp_1048)
Subsystem of Gut microbiome atlas model msp_1048, a genome-scale metabolic model of unclassified Lachnoclostridium (metagenomic species pangenome msp_1048). It holds 3 reactions.
The model file names no subsystems; reactions are grouped by the subsystem or pathway that their identifiers have in BiGG, VMH, KEGG or MetaCyc, so a group may be only a fragment of its pathway.

- H2O + NADP + 2,4-Diaminopentanoate <=> NADPH + NH3 + H+ + 2-Amino-4-oxopentanoate in the cytosol. D-threo-2,4-diaminopentanoate:NADP+ oxidoreductase(phosphorylating) (EC 1.2.1.12, 1.4.1.12), no gene assigned.
- D-Ornithine + 2-Oxo acid <=> H+ + 2-Oxo-5-aminovalerate + D-Amino acid in the cytosol. D-Ornithine:2-oxoglutarate aminotransferase (EC 2.6.1.21), no gene assigned.
- D-Arginine + 2-Oxo acid <=> H+ + 2-Oxo-5-guanidinopentanoate + D-Amino acid in the cytosol. D-Arginine:2-oxoglutarate aminotransferase (EC 2.6.1.21), no gene assigned.